A KEGG organism pathway
Organism: Methanocella conradii (Prokaryotes > Archaea > Methanobacteriota > Methanocella)
Genes are placed on KEGG's reference pathway by orthology. The organism may not use every step.

## Reaction sequence 1
(1) Pyruvate => (R)-2-Methylmalate. Acetyl-CoA + Pyruvate + H2O <=> (R)-2-Methylmalate + CoA (R07399, EC 2.3.3.21). Catalysed by (R)-citramalate synthase: cimA (Mtc_0210).
(2) (R)-2-Methylmalate <=> 2-Methylmaleate. (R)-2-Methylmalate <=> 2-Methylmaleate + H2O (R03896, EC 4.2.1.35). Catalysed by 3-isopropylmalate/(R)-2-methylmalate dehydratase large subunit: leuC-1 (Mtc_0571), leuC-3 (Mtc_2156); 3-isopropylmalate/(R)-2-methylmalate dehydratase small subunit: leuD-3 (Mtc_2155), leuD-1 (Mtc_0572).
(3) 2-Methylmaleate <=> D-erythro-3-Methylmalate. 2-Methylmaleate + H2O <=> D-erythro-3-Methylmalate (R03898, EC 4.2.1.35). Catalysed by 3-isopropylmalate/(R)-2-methylmalate dehydratase large subunit: leuC-1, leuC-3; 3-isopropylmalate/(R)-2-methylmalate dehydratase small subunit: leuD-3, leuD-1.
(4) D-erythro-3-Methylmalate <=> 2-Oxobutanoate. 2-Oxobutanoate + CO2 + NADH + H+ <=> D-erythro-3-Methylmalate + NAD+ (R00994, EC 1.1.1.85). Catalysed by 3-isopropylmalate dehydrogenase: leuB (Mtc_0573).

## Further reactions
- Pyruvate => (S)-2-Acetolactate. (S)-2-Acetolactate + CO2 <=> 2 Pyruvate (R00226, EC 2.2.1.6). Catalysed by acetolactate synthase I/II/III large subunit: ilvB (Mtc_0211); acetolactate synthase I/III small subunit: ilvN (Mtc_0212).

This pathway is C5-Branched dibasic acid metabolism - Methanocella conradii.
KEGG pathway mez00660
Class: Metabolism > Carbohydrate metabolism

## Modules complete in this genome
- Isoleucine biosynthesis, pyruvate => 2-oxobutanoate (M00535)
